L-lysine degradation via saccharopine pathway in Seonamhaeicola sediminis

Class: Amino-acid degradation. Proteins placed by automatic annotation (unreviewed entries).

Sub-pathway: glutaryl-CoA from L-lysine
Step 6 of 6: dihydrolipoyllysine-residue succinyltransferase (EC 2.3.1.61). Genes: odhB (E1J38_010350, A0A562YDK4)
  N(6)-[(R)-dihydrolipoyl]-L-lysyl-[protein] + succinyl-CoA = N(6)-[(R)-S(8)-succinyldihydrolipoyl]-L-lysyl-[protein] + CoA [RHEA:15213]
